Gluconeogenesis in Neoundibacterium piscinae

Class: Carbohydrate biosynthesis. Proteins placed by automatic annotation (unreviewed entries).

Member: phosphoenolpyruvate carboxykinase (GTP) (EC 4.1.1.32). Genes: pckG (EJG51_012125, A0A6M4A7C0)
  oxaloacetate + GTP = phosphoenolpyruvate + GDP + CO2 [RHEA:10388]
Member: pyruvate, water dikinase (EC 2.7.9.2). Genes: ppsA (EJG51_001330, A0A6M4A0I6)
  pyruvate + ATP + H2O = phosphoenolpyruvate + AMP + phosphate + 2 H(+) [RHEA:11364]
Member: glucose-6-phosphate isomerase (EC 5.3.1.9). Genes: pgi (EJG51_006700, A0A6M4A2S3), pgi (EJG51_016155, A0A6M4A757)
  alpha-D-glucose 6-phosphate = beta-D-fructose 6-phosphate [RHEA:11816]
Member: triose-phosphate isomerase (EC 5.3.1.1). Genes: tpiA (EJG51_005760, A0A6M4A2L0)
  D-glyceraldehyde 3-phosphate = dihydroxyacetone phosphate [RHEA:18585]
